Cofactor and Prosthetic Group Biosynthesis in Chlamydia gallinacea 08 1274 3
Subsystem of EMBL GEMs Chlamydia gallinacea 08 1274 3, a genome-scale metabolic model of Chlamydia gallinacea 08 1274 3. It holds 55 reactions and 30 genes.
The model file names no subsystems; reactions are grouped by the subsystem or pathway that their identifiers have in BiGG, VMH, KEGG or MetaCyc, so a group may be only a fragment of its pathway.

1. Biotin synthase (ala-L producing) (BTS2)
   L-Cysteine + Dethiobiotin => L-Alanine + Biotin + 2 H+  (cytosol)
   Genes: WP_021828501.1

2. Biotin synthase (BTS3r), EC 2.8.1.6
   Dethiobiotin + 2 Sulfur <=> Biotin + Hydrogen sulfide  (cytosol)

3. Biotin synthase (BTS4), EC 2.8.1.6
   S-Adenosyl-L-methionine + Dethiobiotin + Sulfur => Biotin + 5'-Deoxyadenosine + H+ + L-Methionine  (cytosol)
   Genes: WP_021828501.1

4. 5'-deoxyadenosine nuclosidase (5DOAN)
   5'-Deoxyadenosine + H2O => 5'-deoxyribose + Adenine  (cytosol)

5. 3,4-Dihydroxy-2-butanone-4-phosphate synthase (DB4PS), EC 4.1.99.12
   D-Ribulose 5-phosphate => 3,4-dihydroxy-2-butanone 4-phosphate + Formate + H+  (cytosol)
   Genes: WP_021828660.1

6. Riboflavin synthase (RBFSa), EC 2.5.1.78
   4-(1-D-Ribitylamino)-5-aminouracil + 3,4-dihydroxy-2-butanone 4-phosphate => 6,7-Dimethyl-8-(1-D-ribityl)lumazine + 2 H2O + Phosphate  (cytosol)
   Genes: WP_021828090.1 or WP_021828659.1

7. Riboflavin synthase (RBFSb), EC 2.5.1.9
   2 6,7-Dimethyl-8-(1-D-ribityl)lumazine => 4-(1-D-Ribitylamino)-5-aminouracil + Riboflavin  (cytosol)
   Genes: WP_021828659.1

8. Riboflavin kinase (RBFK), EC 2.7.1.26
   ATP + Riboflavin => ADP + FMN + H+  (cytosol)
   Genes: WP_021828304.1

9. FMN adenylyltransferase (FMNAT), EC 2.7.7.2
   ATP + FMN + H+ => FAD + Diphosphate  (cytosol)
   Genes: WP_021828304.1

10. Dihydrofolate synthase (DHFS), EC 6.3.2.17
   ATP + Dihydropteroate + L-Glutamate => ADP + 7,8-Dihydrofolate + H+ + Phosphate  (cytosol)
   Genes: WP_021828762.1

11. Dihydrofolate reductase (DHFR), EC 1.5.1.3
   7,8-Dihydrofolate + H+ + NADPH <=> NADP+ + 5,6,7,8-Tetrahydrofolate  (cytosol)
   Genes: WP_021828761.1

12. 1-hydroxy-2-methyl-2-(E)-butenyl 4-diphosphate reductase (dmpp) (DMPPS), EC 1.17.1.2
   H+ + 1-hydroxy-2-methyl-2-(E)-butenyl 4-diphosphate + NADH => Dimethylallyl diphosphate + H2O + NAD+  (cytosol)
   Genes: WP_021828309.1 or WP_021828526.1

13. Dimethylallyltranstransferase (DMATT), EC 2.5.1.1
   Dimethylallyl diphosphate + Isopentenyl diphosphate => Geranyl diphosphate + Diphosphate  (cytosol)
   Genes: WP_021828772.1

14. Geranyltranstransferase (GRTT), EC 2.5.1.10
   Geranyl diphosphate + Isopentenyl diphosphate => Farnesyl diphosphate + Diphosphate  (cytosol)
   Genes: WP_021828772.1

15. Octaprenyl pyrophosphate synthase (OCTDPS), EC 2.5.1.90
   Farnesyl diphosphate + 5 Isopentenyl diphosphate => All-trans-Octaprenyl diphosphate + 5 Diphosphate  (cytosol)

16. 1,4-dihydroxy-2-naphthoate octaprenyltransferase (DHNAOT4), EC 2.5.1.74
   1,4-Dihydroxy-2-naphthoate + H+ + All-trans-Octaprenyl diphosphate => 2-Demethylmenaquinol 8 + CO2 + Diphosphate  (cytosol)

17. S-adenosylmethione:2-demthylmenaquinole methyltransferase (menaquinone 8) (AMMQLT8), EC 2.1.1.163
   2-Demethylmenaquinol 8 + S-Adenosyl-L-methionine => S-Adenosyl-L-homocysteine + H+ + Menaquinol 8  (cytosol)
   Genes: WP_021828104.1

18. Undecaprenyl diphosphate synthase (UDCPDPS), EC 2.5.1, 2.5.1.31, 2.5.1.
   Farnesyl diphosphate + 8 Isopentenyl diphosphate => 8 Diphosphate + Undecaprenyl diphosphate  (cytosol)
   Genes: WP_021828947.1

19. 1-deoxy-D-xylulose 5-phosphate synthase (DXPS), EC 2.2.1.7
   Glyceraldehyde 3-phosphate + H+ + Pyruvate => CO2 + 1-deoxy-D-xylulose 5-phosphate  (cytosol)
   Genes: WP_021828165.1

20. 1-deoxy-D-xylulose reductoisomerase (DXPRIi), EC 1.1.1.267
   1-deoxy-D-xylulose 5-phosphate + H+ + NADPH => 2-C-methyl-D-erythritol 4-phosphate + NADP+  (cytosol)
   Genes: WP_021828283.1

21. 2-C-methyl-D-erythritol 4-phosphate cytidylyltransferase (MEPCT), EC 2.7.7.60
   2-C-methyl-D-erythritol 4-phosphate + CTP + H+ => 4-(cytidine 5'-diphospho)-2-C-methyl-D-erythritol + Diphosphate  (cytosol)

22. 4-(cytidine 5'-diphospho)-2-C-methyl-D-erythritol kinase (CDPMEK), EC 2.7.1.148
   4-(cytidine 5'-diphospho)-2-C-methyl-D-erythritol + ATP => 2-phospho-4-(cytidine 5'-diphospho)-2-C-methyl-D-erythritol + ADP + H+  (cytosol)
   Genes: WP_021828588.1

23. 2-C-methyl-D-erythritol 2,4-cyclodiphosphate synthase (MECDPS), EC 4.6.1.12
   2-phospho-4-(cytidine 5'-diphospho)-2-C-methyl-D-erythritol => 2-C-methyl-D-erythritol 2,4-cyclodiphosphate + CMP  (cytosol)
   Genes: WP_034734529.1

24. GTP cyclohydrolase I (GTPCI), EC 3.5.4.16
   GTP + H2O => 2-Amino-4-hydroxy-6-(erythro-1,2,3-trihydroxypropyl)dihydropteridine triphosphate + Formate + H+  (cytosol)

25. Dihydroneopterin triphosphate pyrophosphatase (DNTPPA), EC 3.6.1.67
   2-Amino-4-hydroxy-6-(erythro-1,2,3-trihydroxypropyl)dihydropteridine triphosphate + H2O => Dihydroneopterin monophosphate + H+ + Diphosphate  (cytosol)
   Genes: WP_021828664.1

26. Dihydroneopterin monophosphate dephosphorylase (DNMPPA), EC 3.6.1.-
   Dihydroneopterin monophosphate + H2O => Dihydroneopterin + Phosphate  (cytosol)
   Genes: WP_021828664.1

27. GTP cyclohydrolase II (25drapp) (GTPCII2), EC 3.5.4.25
   GTP + 3 H2O => 2,5-Diamino-6-(ribosylamino)-4-(3H)-pyrimidinone 5'-phosphate + Formate + 2 H+ + Diphosphate  (cytosol)
   Genes: WP_021828660.1

28. Diaminohydroxyphosphoribosylaminopryrimidine deaminase (25drapp) (DHPPDA2), EC 3.5.4.26
   2,5-Diamino-6-(ribosylamino)-4-(3H)-pyrimidinone 5'-phosphate + H+ + H2O => 5-Amino-6-(5'-phosphoribosylamino)uracil + Ammonium  (cytosol)
   Genes: WP_021828661.1

29. 5-amino-6-(5-phosphoribosylamino)uracil reductase (APRAUR), EC 1.1.1.193
   5-Amino-6-(5'-phosphoribosylamino)uracil + H+ + NADPH => 5-Amino-6-(5'-phosphoribitylamino)uracil + NADP+  (cytosol)
   Genes: WP_021828661.1

30. Pyrimidine phosphatase (PMDPHT), EC 3.1.3.-
   5-Amino-6-(5'-phosphoribitylamino)uracil + H2O => 4-(1-D-Ribitylamino)-5-aminouracil + Phosphate  (cytosol)

31. 1-hydroxy-2-methyl-2-(E)-butenyl 4-diphosphate reductase (ipdp) (IPDPS), EC 1.17.1.2
   H+ + 1-hydroxy-2-methyl-2-(E)-butenyl 4-diphosphate + NADH => H2O + Isopentenyl diphosphate + NAD+  (cytosol)
   Genes: WP_021828309.1 or WP_021828526.1

32. NAD diphosphatase (NADDP), EC 3.6.1.9
   H2O + NAD+ => AMP + 2 H+ + NMN  (cytosol)
   Genes: WP_021828423.1

33. Nicotinamide-nucleotide adenylyltransferase (NMNAT), EC 2.7.7.18
   ATP + H+ + NMN => NAD+ + Diphosphate  (cytosol)

34. NAD kinase (NADK), EC 2.7.1.23
   ATP + NAD+ => ADP + H+ + NADP+  (cytosol)

35. Naphthoate synthase (NPHS), EC 4.1.3.36
   O-Succinylbenzoyl-CoA => CoA + 1,4-Dihydroxy-2-naphthoate  (cytosol)

36. Pantetheine-phosphate adenylyltransferase (PTPATi), EC 2.7.7.3
   ATP + H+ + Pantetheine 4'-phosphate => Dephospho-CoA + Diphosphate  (cytosol)

37. Dephospho-CoA kinase (DPCOAK), EC 2.7.1.24
   ATP + Dephospho-CoA => ADP + CoA + H+  (cytosol)
   Genes: WP_021828902.1

38. Ribosylnicotinamide kinase (RNMK), EC 2.7.1.22
   ATP + N Ribosylnicotinamide C11H15N2O5 => ADP + H+ + NMN  (cytosol)

39. Thiamine kinase (TMK), EC 2.7.1.89
   ATP + Thiamin => ADP + H+ + Thiamin monophosphate  (cytosol)

40. Thiamine-phosphate kinase (TMPK), EC 2.7.4.16
   ATP + Thiamin monophosphate => ADP + Thiamine diphosphate  (cytosol)

41. Biotin synthase (BTS5)
   [2Fe-2S] iron-sulfur cluster + S-Adenosyl-L-methionine + Dethiobiotin => [2Fe-1S] desulfurated iron-sulfur cluster + Biotin + 5'-Deoxyadenosine + H+ + L-Methionine  (cytosol)
   Genes: WP_021828501.1

42. SUF [2Fe-2S] regeneration (S2FE2SR)
   [2Fe-1S] desulfurated iron-sulfur cluster + ATP + H2O + SufBCD scaffold complex + SufSE with bound sulfur => ADP + 5 H+ + Phosphate + SufBCD with bound [2Fe-2S] cluster + SufSE sulfur acceptor complex  (cytosol)

43. SUF [2Fe-2S] Transfer (S2FE2ST)
   4 H+ + SufBCD with bound [2Fe-2S] cluster => [2Fe-2S] iron-sulfur cluster + SufBCD scaffold complex  (cytosol)

44. SUF Cysteine desulfuration (SCYSDS)
   L-Cysteine + SufSE sulfur acceptor complex => L-Alanine + SufSE with bound sulfur  (cytosol)

45. Coproporphyrinogen oxidase (O2 required) (CPPPGO), EC 1.3.3.3
   Coproporphyrinogen III + 2 H+ + O2 => 2 CO2 + 2 H2O + Protoporphyrinogen IX  (cytosol)
   Genes: WP_021828261.1

46. Protoporphyrinogen oxidase (aerobic) (PPPGO), EC 1.3.3.4
   1.5 O2 + Protoporphyrinogen IX => 3 H2O + Protoporphyrin  (cytosol)
   Genes: WP_021828645.1

47. Ferrochelatase (FCLT), EC 4.99.1.1
   Fe2+ + Protoporphyrin => 2 H+ + Protoheme  (cytosol)
   Genes: WP_021828910.1

48. Oxygen Independent coproporphyrinogen-III oxidase (CPPPGO2), EC 1.3.99.22
   2 S-Adenosyl-L-methionine + Coproporphyrinogen III => 2 CO2 + 2 5'-Deoxyadenosine + 2 L-Methionine + Protoporphyrinogen IX  (cytosol)
   Genes: WP_021828644.1

49. Glutamate-1-semialdehyde aminotransferase (G1SAT), EC 5.4.3.8
   L-Glutamate 1-semialdehyde <=> 5-Amino-4-oxopentanoate  (cytosol)
   Genes: WP_064317827.1

50. Porphobilinogen synthase (PPBNGS), EC 4.2.1.24
   2 5-Amino-4-oxopentanoate => H+ + 2 H2O + Porphobilinogen  (cytosol)
   Genes: WP_021828775.1

51. Hydroxymethylbilane synthase (HMBS), EC 4.3.1.8
   H2O + 4 Porphobilinogen => Hydroxymethylbilane + 4 Ammonium  (cytosol)
   Genes: WP_021828189.1

52. Uroporphyrinogen-III synthase (UPP3S), EC 4.2.1.75
   Hydroxymethylbilane => H2O + Uroporphyrinogen III  (cytosol)

53. Uroporphyrinogen decarboxylase (uroporphyrinogen III) (UPPDC1), EC 4.1.1.37
   4 H+ + Uroporphyrinogen III => 4 CO2 + Coproporphyrinogen III  (cytosol)
   Genes: WP_021828643.1

54. Glutamyl-tRNA reductase (GLUTRR), EC 1.2.1.70
   L-Glutamyl-tRNA(Glu) + H+ + NADPH => L-Glutamate 1-semialdehyde + NADP+ + TRNA (Glu)  (cytosol)
   Genes: WP_021828802.1

55. Glutamyl-tRNA synthetase (GLUTRS), EC 6.1.1.24
   ATP + L-Glutamate + TRNA (Glu) => AMP + L-Glutamyl-tRNA(Glu) + Diphosphate  (cytosol)
   Genes: WP_021828952.1